Pathway: C5-Branched dibasic acid metabolism - Enterobacteriaceae bacterium S05
KEGG pathway ebu00660
Organism: Enterobacteriaceae bacterium S05 (Prokaryotes > Bacteria > Enterobacteria > unclassified Enterobacteriaceae)
The steps and any description are KEGG's general ones. This genome's genes are matched to them by orthology.
Class: Metabolism > Carbohydrate metabolism

Isoleucine biosynthesis, pyruvate => 2-oxobutanoate (module M00535, partly present):
1) Pyruvate => (R)-2-Methylmalate. Reaction R07399. No gene is listed for this step.
2) (R)-2-Methylmalate <=> 2-Methylmaleate. (R)-2-Methylmalate <=> 2-Methylmaleate + H2O (R03896, EC 4.2.1.35). Catalysed by 3-isopropylmalate/(R)-2-methylmalate dehydratase large subunit: leuC (CUC76_11265); 3-isopropylmalate/(R)-2-methylmalate dehydratase small subunit: leuD (CUC76_11270).
3) 2-Methylmaleate <=> D-erythro-3-Methylmalate. 2-Methylmaleate + H2O <=> D-erythro-3-Methylmalate (R03898, EC 4.2.1.35). Catalysed by 3-isopropylmalate/(R)-2-methylmalate dehydratase large subunit: leuC; 3-isopropylmalate/(R)-2-methylmalate dehydratase small subunit: leuD.
4) D-erythro-3-Methylmalate <=> 2-Oxobutanoate. 2-Oxobutanoate + CO2 + NADH + H+ <=> D-erythro-3-Methylmalate + NAD+ (R00994, EC 1.1.1.85). Catalysed by 3-isopropylmalate dehydrogenase: leuB (CUC76_11260).

Further reactions:
  Pyruvate => Parapyruvate. Parapyruvate <=> 2 Pyruvate (R00008, EC 4.1.3.17). Catalysed by 4-hydroxy-4-methyl-2-oxoglutarate aldolase: ligK (CUC76_15885).
  Pyruvate => (S)-2-Acetolactate. (S)-2-Acetolactate + CO2 <=> 2 Pyruvate (R00226, EC 2.2.1.6). Catalysed by acetolactate synthase I/II/III large subunit: alsS (CUC76_00715), CUC76_11230, CUC76_14770, ilvB (CUC76_15745), CUC76_19490, CUC76_21595; acetolactate synthase I/III small subunit: CUC76_11225, CUC76_15750; acetolactate synthase II small subunit: CUC76_14765.
  (S)-2-Acetolactate => (R)-Acetoin. (S)-2-Acetolactate <=> (R)-Acetoin + CO2 (R02948, EC 4.1.1.5). Catalysed by acetolactate decarboxylase: budA (CUC76_00720).
  Itaconate <=> Itaconyl-CoA. ATP + Itaconate + CoA <=> ADP + Orthophosphate + Itaconyl-CoA (R02404, EC 6.2.1.5). Catalysed by succinyl-CoA synthetase alpha subunit: CUC76_07670; succinyl-CoA synthetase beta subunit: CUC76_07675.
